Carbohydrate-active enzymes of one genome, by CAZy family (locus or protein name [GenBank protein]).
Glycoside Hydrolases (GH) in 5 proteins; GlycosylTransferases (GT) in 1 proteins; Carbohydrate-Binding Modules (CBM) in 1 proteins

GH13 (3): MGF_3519 (fragment) [ADC31418.1]; MGF_3525 (fragment) [ADC31419.1]; MGF_3555 [ADC31422.1]
GH65 (1): MGF_3567 [ADC31423.1]
GT2 (1): MGF_1667 [ADC31167.1]
CBM48+GH13 (1): MGF_3537 (PulA) [ADC31421.1]

Name of this entry: Mycoplasma gallisepticum str. F.